Organism: Mycolicibacterium arabiense. Proteins placed by automatic annotation (unreviewed entries).

Member: 3-hydroxyisobutyrate dehydrogenase (EC 1.1.1.31). Genes: mmsB (MARA_27300, A0A7I7RXB5)
  3-hydroxy-2-methylpropanoate + NAD(+) = 2-methyl-3-oxopropanoate + NADH + H(+) [RHEA:17681]

Pathway: L-valine degradation (amino-acid degradation) in Mycolicibacterium arabiense.
